Pathway: Propanoate metabolism - Flavobacterium anhuiense
KEGG pathway fjg00640
Organism: Flavobacterium anhuiense (Prokaryotes > Bacteria > Bacteroidota > Flavobacterium)
Genes are placed on KEGG's reference pathway by orthology. The organism may not use every step.
Class: Metabolism > Carbohydrate metabolism

## Propanoyl-CoA metabolism, propanoyl-CoA => succinyl-CoA (module M00741, partly present)
1) Propanoyl-CoA => (S)-Methylmalonyl-CoA. Reaction R01859. No gene is listed for this step.
2) (S)-Methylmalonyl-CoA <=> (R)-Methylmalonyl-CoA. (R)-Methylmalonyl-CoA <=> (S)-Methylmalonyl-CoA (R02765, EC 5.1.99.1). Catalysed by methylmalonyl-CoA/ethylmalonyl-CoA epimerase: BB050_01893.
3) (R)-Methylmalonyl-CoA <=> Succinyl-CoA (R00833, EC 5.4.99.2). Catalysed by methylmalonyl-CoA mutase: mutB (BB050_02500), scpA_2 (BB050_02501).

## Further reactions
  Propanoyl-CoA <=> Propenoyl-CoA. Propanoyl-CoA + Oxygen <=> Propenoyl-CoA + Hydrogen peroxide (R12356, EC 1.3.3.6). Catalysed by acyl-CoA oxidase: mmgC_2 (BB050_04220).
  (Z)-But-2-ene-1,2,3-tricarboxylate <=> (2S,3R)-3-Hydroxybutane-1,2,3-tricarboxylate. (2S,3R)-3-Hydroxybutane-1,2,3-tricarboxylate <=> (Z)-But-2-ene-1,2,3-tricarboxylate + H2O (R04425, EC 4.2.1.99). Catalysed by aconitate hydratase 2 / 2-methylisocitrate dehydratase: acnB (BB050_00649); aconitate hydratase A / 2-methylisocitrate dehydratase: acn (BB050_00648).
  (2S,3R)-3-Hydroxybutane-1,2,3-tricarboxylate <=> Succinate. (2S,3R)-3-Hydroxybutane-1,2,3-tricarboxylate <=> Pyruvate + Succinate (R00409, EC 4.1.3.30). Catalysed by isocitrate/methylisocitrate lyase: aceA (BB050_00868).
  Propanoyl-CoA <=> Propionyladenylate. Propionyladenylate + CoA <=> AMP + Propanoyl-CoA (R00926, EC 6.2.1.1). Catalysed by acetyl-CoA synthetase: acsA (BB050_03771).
  Propionyladenylate <=> Propanoate. ATP + Propanoate <=> Diphosphate + Propionyladenylate (R01354, EC 6.2.1.1). Catalysed by acetyl-CoA synthetase: acsA.
  Propanoyl phosphate <=> Propanoyl-CoA. Propanoyl-CoA + Orthophosphate <=> Propanoyl phosphate + CoA (R00921, EC 2.3.1.8). Catalysed by phosphate acetyltransferase: pta_1 (BB050_00014).
  Thiamin diphosphate + 2-Oxobutanoate => 2-(alpha-Hydroxypropyl)thiamine diphosphate. 2-Oxobutanoate + Thiamin diphosphate <=> 2-(alpha-Hydroxypropyl)thiamine diphosphate + CO2 (R10996, EC 1.2.4.4). Catalysed by 2-oxoisovalerate dehydrogenase E1 component: bfmBAB (BB050_03756).
  2-(alpha-Hydroxypropyl)thiamine diphosphate + Enzyme N6-(lipoyl)lysine <=> Enzyme N6-(S-propyldihydrolipoyl)lysine + Thiamin diphosphate (R10997, EC 1.2.4.4). Catalysed by 2-oxoisovalerate dehydrogenase E1 component: bfmBAB.
  Enzyme N6-(dihydrolipoyl)lysine => Enzyme N6-(lipoyl)lysine. Enzyme N6-(dihydrolipoyl)lysine + NAD+ <=> Enzyme N6-(lipoyl)lysine + NADH + H+ (R07618, EC 1.8.1.4). Catalysed by dihydrolipoyl dehydrogenase: BB050_00510, lpd (BB050_02915), BB050_03416.
  Propanoate <=> Propanoyl phosphate. ATP + Propanoate <=> ADP + Propanoyl phosphate (R01353, EC 2.7.2.1). Catalysed by acetate kinase: ackA_1 (BB050_00013).
  Acetyl-CoA => Malonyl-CoA. ATP + Acetyl-CoA + HCO3- <=> ADP + Orthophosphate + Malonyl-CoA (R00742, EC 6.4.1.2). Catalysed by acetyl-CoA carboxylase, biotin carboxylase subunit: accC (BB050_01904); acetyl-CoA carboxylase carboxyl transferase subunit alpha: accA (BB050_02463); acetyl-CoA carboxylase carboxyl transferase subunit beta: accD (BB050_01156); acetyl-CoA carboxylase biotin carboxyl carrier protein: accB (BB050_01903).
  Succinate <=> Succinyl-CoA. ATP + Succinate + CoA <=> ADP + Orthophosphate + Succinyl-CoA (R00405, EC 6.2.1.5). Catalysed by succinyl-CoA synthetase alpha subunit: sucD (BB050_03808); succinyl-CoA synthetase beta subunit: sucC (BB050_00485).
  Glycerone phosphate => Methylglyoxal. Glycerone phosphate <=> Methylglyoxal + Orthophosphate (R01016, EC 4.2.3.3). Catalysed by methylglyoxal synthase: mgsA (BB050_03002).
  Methylglyoxal => Hydroxyacetone. Methylglyoxal + NADPH + H+ <=> Hydroxyacetone + NADP+ (R02528, EC 1.1.1.-). Catalysed by NADP-dependent alcohol dehydrogenase: yqhD (BB050_01803).
